Glycerol degradation via glycerol kinase pathway in Chengkuizengella marina

Class: Polyol metabolism. Proteins placed by automatic annotation (unreviewed entries).

Sub-pathway: sn-glycerol 3-phosphate from glycerol
Step 1 of 1: glycerol kinase (EC 2.7.1.30). Genes: glpK (ERL59_10325, A0A6N9Q3I4)
  glycerol + ATP = sn-glycerol 3-phosphate + ADP + H(+) [RHEA:21644]

Sub-pathway: glycerone phosphate from sn-glycerol 3-phosphate (anaerobic route)
Step 1 of 1: glycerol-3-phosphate dehydrogenase (EC 1.1.5.3). Genes: ERL59_02825 (A0A6N9PZ46), ERL59_07630 (A0A6N9Q1D5)
  a quinone + sn-glycerol 3-phosphate = dihydroxyacetone phosphate + a quinol [RHEA:18977]
